Adenosylcobalamin biosynthesis in Caedimonas varicaedens

Class: Cofactor biosynthesis. Proteins placed by automatic annotation (unreviewed entries).

Sub-pathway: adenosylcobalamin from cob(II)yrinate a,c-diamide
Step 2 of 7: corrinoid adenosyltransferase (EC 2.5.1.17). Genes: Cva_01059 (A0A0K8MD56)
  2 cob(II)yrinate a,c diamide + reduced [electron-transfer flavoprotein] + 2 ATP = 2 adenosylcob(III)yrinate a,c-diamide + 2 triphosphate + oxidized [electron-transfer flavoprotein] + 3 H(+) [RHEA:11528]
  2 cob(II)alamin + reduced [electron-transfer flavoprotein] + 2 ATP = 2 adenosylcob(III)alamin + 2 triphosphate + oxidized [electron-transfer flavoprotein] + 3 H(+) [RHEA:28671]
